Folate biosynthesis - Thiomicrospira cyclica
KEGG pathway tcy00790
Organism: Thiomicrospira cyclica (Prokaryotes > Bacteria > other Gammaproteobacteria > Thiomicrospira)
Genes are placed on KEGG's reference pathway by orthology. The organism may not use every step.
Class: Metabolism > Metabolism of cofactors and vitamins

[PreQ1 biosynthesis, GTP => 7-Aminomethyl-7-deazaguanine (module M00988, complete in this genome)]
1. GTP => Formamidopyrimidine nucleoside triphosphate. GTP + H2O <=> Formamidopyrimidine nucleoside triphosphate (R00428, EC 3.5.4.16). Catalysed by GTP cyclohydrolase IB: Thicy_0338.
2. Formamidopyrimidine nucleoside triphosphate => 2,5-Diaminopyrimidine nucleoside triphosphate. Formamidopyrimidine nucleoside triphosphate + H2O <=> 2,5-Diaminopyrimidine nucleoside triphosphate + Formate (R05046, EC 3.5.4.16). Catalysed by GTP cyclohydrolase IB: Thicy_0338.
3. 2,5-Diaminopyrimidine nucleoside triphosphate <=> 2,5-Diamino-6-(5'-triphosphoryl-3',4'-trihydroxy-2'-oxopentyl)-amino-4-oxopyrimidine (R05048, EC 3.5.4.16). Catalysed by GTP cyclohydrolase IB: Thicy_0338.
4. 2,5-Diamino-6-(5'-triphosphoryl-3',4'-trihydroxy-2'-oxopentyl)-amino-4-oxopyrimidine => 7,8-Dihydroneopterin 3'-triphosphate. 7,8-Dihydroneopterin 3'-triphosphate + H2O <=> 2,5-Diamino-6-(5'-triphosphoryl-3',4'-trihydroxy-2'-oxopentyl)-amino-4-oxopyrimidine (R04639, EC 3.5.4.16). Catalysed by GTP cyclohydrolase IB: Thicy_0338.
5. 7,8-Dihydroneopterin 3'-triphosphate => 6-Carboxy-5,6,7,8-tetrahydropterin. 7,8-Dihydroneopterin 3'-triphosphate + H2O <=> 6-Carboxy-5,6,7,8-tetrahydropterin + Acetaldehyde + Triphosphate (R09959, EC 4.1.2.50). Catalysed by 6-pyruvoyltetrahydropterin/6-carboxytetrahydropterin synthase: Thicy_1030.
6. 6-Carboxy-5,6,7,8-tetrahydropterin => 7-Carboxy-7-carbaguanine. 6-Carboxy-5,6,7,8-tetrahydropterin <=> 7-Carboxy-7-carbaguanine + Ammonia (R10002, EC 4.3.99.3). Catalysed by 7-carboxy-7-deazaguanine synthase: Thicy_0615.
7. 7-Carboxy-7-carbaguanine => 7-Cyano-7-carbaguanine. 2 ATP + Ammonia + 7-Carboxy-7-carbaguanine <=> 2 AMP + 2 Diphosphate + 7-Cyano-7-carbaguanine (R09978, EC 6.3.4.20). Catalysed by 7-cyano-7-deazaguanine synthase: Thicy_1014.
8. 7-Cyano-7-carbaguanine => 7-Aminomethyl-7-carbaguanine. 7-Aminomethyl-7-carbaguanine + 2 NADP+ <=> 7-Cyano-7-carbaguanine + 2 NADPH + 2 H+ (R07605, EC 1.7.1.13). Catalysed by 7-cyano-7-deazaguanine reductase: Thicy_1624.

[Tetrahydrofolate biosynthesis, GTP => THF (module M00126, partly present)]
1. GTP => Formamidopyrimidine nucleoside triphosphate. Reaction R00428 (Thicy_0338), as in step 1 of module M00988.
2. Formamidopyrimidine nucleoside triphosphate => 2,5-Diaminopyrimidine nucleoside triphosphate. Reaction R05046 (Thicy_0338), as in step 2 of module M00988.
3. 2,5-Diaminopyrimidine nucleoside triphosphate => 2,5-Diamino-6-(5'-triphosphoryl-3',4'-trihydroxy-2'-oxopentyl)-amino-4-oxopyrimidine. Reaction R05048 (Thicy_0338), as in step 3 of module M00988.
4. 2,5-Diamino-6-(5'-triphosphoryl-3',4'-trihydroxy-2'-oxopentyl)-amino-4-oxopyrimidine => 7,8-Dihydroneopterin 3'-triphosphate. Reaction R04639 (Thicy_0338), as in step 4 of module M00988.
5. 7,8-Dihydroneopterin 3'-triphosphate => Dihydroneopterin phosphate. Reaction R04638. No gene is listed for this step.
6. Dihydroneopterin phosphate => 7,8-Dihydroneopterin. Reaction R04621. No gene is listed for this step.
7. 7,8-Dihydroneopterin => 6-(Hydroxymethyl)-7,8-dihydropterin. 7,8-Dihydroneopterin <=> Glycolaldehyde + 6-(Hydroxymethyl)-7,8-dihydropterin (R03504, EC 4.1.2.25). Catalysed by 7,8-dihydroneopterin aldolase/epimerase/oxygenase: Thicy_1363.
8. 6-(Hydroxymethyl)-7,8-dihydropterin => 6-Hydroxymethyl-7,8-dihydropterin diphosphate. ATP + 6-(Hydroxymethyl)-7,8-dihydropterin <=> AMP + 6-Hydroxymethyl-7,8-dihydropterin diphosphate (R03503, EC 2.7.6.3). Catalysed by 2-amino-4-hydroxy-6-hydroxymethyldihydropteridine diphosphokinase: Thicy_1244.
9. From the product of step 7: 6-(Hydroxymethyl)-7,8-dihydropterin => Dihydropteroate. 6-(Hydroxymethyl)-7,8-dihydropterin + 4-Aminobenzoate <=> Dihydropteroate + H2O (R03066, EC 2.5.1.15). Catalysed by dihydropteroate synthase: Thicy_0633.
10. From the product of step 8: 6-Hydroxymethyl-7,8-dihydropterin diphosphate => Dihydropteroate. 6-Hydroxymethyl-7,8-dihydropterin diphosphate + 4-Aminobenzoate <=> Diphosphate + Dihydropteroate (R03067, EC 2.5.1.15). Catalysed by dihydropteroate synthase: Thicy_0633.
11. Dihydropteroate => Dihydrofolate. ATP + Dihydropteroate + L-Glutamate <=> ADP + Orthophosphate + Dihydrofolate (R02237, EC 6.3.2.12, 6.3.2.17). Catalysed by dihydrofolate synthase / folylpolyglutamate synthase: Thicy_0626.
12. Dihydrofolate <=> Tetrahydrofolate. Tetrahydrofolate + NAD+ <=> Dihydrofolate + NADH + H+ (R00936, EC 1.5.1.3). Catalysed by dihydrofolate reductase: Thicy_0316; dihydromonapterin reductase / dihydrofolate reductase: Thicy_0293. Alternatively: Tetrahydrofolate + NADP+ <=> Dihydrofolate + NADPH + H+ (R00939, EC 1.5.1.3). Catalysed by dihydrofolate reductase: Thicy_0316; dihydromonapterin reductase / dihydrofolate reductase: Thicy_0293.

[Further reactions]
GTP => 2,5-Diamino-6-(5-phospho-D-ribosylamino)pyrimidin-4(3H)-one. GTP + 4 H2O <=> Formate + 2,5-Diamino-6-(5-phospho-D-ribosylamino)pyrimidin-4(3H)-one + 2 Orthophosphate (R00425, EC 3.5.4.25). Catalysed by 3,4-dihydroxy 2-butanone 4-phosphate synthase / GTP cyclohydrolase II: Thicy_1038.
7,8-Dihydroneopterin 3'-triphosphate => 6-Pyruvoyltetrahydropterin. 7,8-Dihydroneopterin 3'-triphosphate <=> 6-Pyruvoyltetrahydropterin + Triphosphate (R04286, EC 4.2.3.12). Catalysed by 6-pyruvoyltetrahydropterin/6-carboxytetrahydropterin synthase: Thicy_1030.
7,8-Dihydroneopterin => 7,8-Dihydroxanthopterin. 7,8-Dihydroneopterin + Oxygen <=> 7,8-Dihydroxanthopterin + Formate + Glycolaldehyde (R11037, EC 1.13.11.81). Catalysed by 7,8-dihydroneopterin aldolase/epimerase/oxygenase: Thicy_1363.
7,8-Dihydroneopterin <=> 7,8-Dihydromonapterin (R11073, EC 5.1.99.8). Catalysed by 7,8-dihydroneopterin aldolase/epimerase/oxygenase: Thicy_1363.
7,8-Dihydromonapterin => 5,6,7,8-Tetrahydromonapterin. 5,6,7,8-Tetrahydromonapterin + NADP+ <=> 7,8-Dihydromonapterin + NADPH + H+ (R11019, EC 1.5.1.50). Catalysed by dihydromonapterin reductase / dihydrofolate reductase: Thicy_0293.
Dihydrofolate <=> Folate. Dihydrofolate + NAD+ <=> Folate + NADH + H+ (R02235, EC 1.5.1.3). Catalysed by dihydrofolate reductase: Thicy_0316.
Folate => Tetrahydrofolate. Tetrahydrofolate + 2 NAD+ <=> Folate + 2 NADH + 2 H+ (R00937, EC 1.5.1.3). Catalysed by dihydrofolate reductase: Thicy_0316.
Tetrahydrofolate <=> THF-L-glutamate. ATP + Tetrahydrofolate + L-Glutamate <=> ADP + Orthophosphate + THF-L-glutamate (R00942, EC 6.3.2.17). Catalysed by dihydrofolate synthase / folylpolyglutamate synthase: Thicy_0626.
Folate => Tetrahydrofolate. Tetrahydrofolate + 2 NADP+ <=> Folate + 2 NADPH + 2 H+ (R00940, EC 1.5.1.3). Catalysed by dihydrofolate reductase: Thicy_0316.
Dihydrofolate <=> Folate. Dihydrofolate + NADP+ <=> Folate + NADPH + H+ (R02236, EC 1.5.1.3). Catalysed by dihydrofolate reductase: Thicy_0316.
4a-Hydroxytetrahydrobiopterin => Dihydrobiopterin. 4a-Hydroxytetrahydrobiopterin <=> Dihydrobiopterin + H2O (R04734, EC 4.2.1.96). Catalysed by 4a-hydroxytetrahydrobiopterin dehydratase: Thicy_0246.
7,8-Dihydrobiopterin => Tetrahydrobiopterin. Tetrahydrobiopterin + NADP+ <=> 7,8-Dihydrobiopterin + NADPH + H+ (R11765, EC 1.5.1.3). Catalysed by dihydrofolate reductase: Thicy_0316.
4-Amino-4-deoxychorismate => 4-Aminobenzoate. 4-Amino-4-deoxychorismate <=> 4-Aminobenzoate + Pyruvate (R05553, EC 4.1.3.38). Catalysed by 4-amino-4-deoxychorismate lyase: Thicy_1139.
5,6,7,8-Tetrahydromethanopterin => Tetrahydrosarcinapterin. ATP + 5,6,7,8-Tetrahydromethanopterin + L-Glutamate <=> ADP + Orthophosphate + Tetrahydrosarcinapterin (R09594, EC 6.3.2.33). Catalysed by tetrahydromethanopterin:alpha-L-glutamate ligase: Thicy_0311.
Chorismate => 4-Amino-4-deoxychorismate. Chorismate + 2 L-Glutamine + H2O <=> 4-Amino-4-deoxychorismate + 2 L-Glutamate + Ammonia (R12939, EC 2.6.1.123). Catalysed by 4-amino-4-deoxychorismate synthase (2-amino-4-deoxychorismate-forming) component I: Thicy_1140.
THF-polyglutamate <=> THF-polyglutamate. ATP + THF-polyglutamate(n) + L-Glutamate <=> ADP + Orthophosphate + THF-polyglutamate(n+1) (R04241, EC 6.3.2.17). Catalysed by dihydrofolate synthase / folylpolyglutamate synthase: Thicy_0626.

[Other genes on the map]
Thicy_0006: molybdenum cofactor biosynthesis protein
Thicy_0010: molybdenum cofactor biosynthesis protein

[Modules complete in this genome]
PreQ1 biosynthesis, GTP => 7-Aminomethyl-7-deazaguanine (M00988)
